# Mismatch repair - Haematospirillum jordaniae
KEGG pathway hjo03430
Organism: Haematospirillum jordaniae (Prokaryotes > Bacteria > Alphaproteobacteria > Haematospirillum)
Genes are placed on KEGG's reference pathway by orthology. The organism may not use every step.
Class: Genetic Information Processing > Replication and repair

DNA mismatch repair (MMR) is a highly conserved biological pathway that plays a key role in maintaining genomic stability. MMR corrects DNA mismatches generated during DNA replication, thereby preventing mutations from becoming permanent in dividing cells. MMR also suppresses homologous recombination and was recently shown to play a role in DNA damage signaling. Defects in MMR are associated with genome-wide instability, predisposition to certain types of cancer including HNPCC, resistance to certain chemotherapeutic agents, and abnormalities in meiosis and sterility in mammalian systems. The Escherichia coli MMR pathway has been extensively studied and is well characterized. In E. coli, the mismatch-activated MutS-MutL-ATP complex licenses MutH to incise the nearest unmethylated GATC sequence. UvrD and an exonuclease generate a gap. This gap is filled by pol III and DNA ligase. The GATC sites are then methylated by Dam. Several human MMR proteins have been identified based on their homology to E. coli MMR proteins. These include human homologs of MutS and MutL. Although E. coli MutS and MutL proteins are homodimers, human MutS and MutL homologs are heterodimers. The role of hemimethylated dGATC sites as a signal for strand discrimination is not conserved from E. coli to human. Human MMR is presumed to be nick-directed in vivo, and is thought to discriminate daughter and template strands using a strand-specific nick.

## Genes
  AY555_04220: DNA mismatch repair protein MutS [K03555]
  AY555_05365: DNA mismatch repair protein MutL [K03572]
  AY555_01160: DNA helicase II [K03657; EC 5.6.2.4]
  AY555_05100: exodeoxyribonuclease VII large subunit [K03601; EC 3.1.11.6]
  AY555_06790: exodeoxyribonuclease VII [K03602; EC 3.1.11.6]
  AY555_09465: single-stranded-DNA-specific exonuclease RecJ [K07462; EC 3.1.-.-]
  AY555_08590: single-stranded DNA-binding protein [K03111]
  AY555_07745: DNA polymerase III subunit alpha [K02337; EC 2.7.7.7]
  AY555_04395: DNA polymerase III subunit beta [K02338; EC 2.7.7.7]
  AY555_02255: DNA polymerase III subunit gamma/tau [K02343; EC 2.7.7.7]
  AY555_03630: DNA polymerase III subunit delta [K02340; EC 2.7.7.7]
  AY555_03805: DNA polymerase III subunit epsilon [K02342; EC 2.7.7.7]
  AY555_05010: DNA polymerase III subunit epsilon [K02342; EC 2.7.7.7]
  AY555_05715: hypothetical protein [K02339; EC 2.7.7.7]
  AY555_06050: DNA ligase (NAD(+)) LigA [K01972; EC 6.5.1.2]
